Pathway: Inflammatory bowel disease - Macaca nemestrina (pig-tailed macaque)
KEGG pathway mni05321
Organism: Macaca nemestrina (pig-tailed macaque) (Eukaryotes > Animals > Mammals > Primates)
Genes are placed on KEGG's reference pathway by orthology. The organism may not use every step.
Class: Human Diseases > Immune disease

Interactions and regulation (reference wiring, genes placed by orthology)
* Key: -> activation, -| inhibition, => induced expression, =| repressed expression, --- binding, -+- dissociation, ..> indirect effect, -/- lost interaction, ... state change.
* TLR5 -> NFKB1/RELA
* NFKB1/RELA => TNF
* TLR2 -> NFKB1/RELA
* TLR4 -> NFKB1/RELA
* IFNG -> IFNGR1/IFNGR2
* IFNGR1/IFNGR2 -> STAT1
* STAT1 => TBX21
* TBX21 -| IL4; IL5 (expression)
* TBX21 => IL12RB2
* IL12RB2 -> STAT4
* IL12RB2 => IL18R1/IL18RAP (indirect effect)
* STAT4 => IL2
* IL18R1/IL18RAP -> JUN; NFKB1/RELA (indirect effect)
* JUN => IFNG
* NFKB1/RELA => IFNG
* IL18 -> IL18R1/IL18RAP
* NFKB1/RELA => IL12A/IL12B
* IL12A/IL12B -> IL12RB2; IL12RB1
* IL12RB1 -> STAT4
* IL12RB1 => IL18R1/IL18RAP (indirect effect)
* 105467354 [MHC2] group (105467354 [MHC2], 105467356 [MHC2], 105467357 [MHC2], 105467361 [MHC2], 105470432 [MHC2], 105470433 [MHC2], 105474413 [MHC2], 105474415 [MHC2], 105474416 [MHC2], 105474417 [MHC2], 105474426 [MHC2], 105474428 [MHC2], 105474430 [MHC2], 105474433 [MHC2], 105474435 [MHC2], 105474436 [MHC2], 105474570 [MHC2]) -> 105471202 [TRBV]
* TGFB1/TGFB2/TGFB3 -> SMAD2/SMAD3 (indirect effect)
* IL6 -> STAT3 (indirect effect)
* STAT3 => IL21
* IL21 -> IL21R
* IL21R -> STAT3
* STAT3 -> IL23R (indirect effect)
* IL23R -> STAT3
* STAT3 => RORC; RORA
* RORA => IL17A/IL17F; IL22
* RORC => IL17A/IL17F; IL22
* FOXP3 -| RORC
* IL23A -> IL23R; IL12RB1
* IL12RB1 -> STAT3
* IL4 -> IL4R; IL2RG
* IL2RG -> STAT6
* STAT6 => GATA3; IL10
* GATA3 => IL4 (indirect effect)
* GATA3 => IL5; IL13
* GATA3 -| IFNG (indirect effect)
* IL4R -> STAT6
* MAF => IL4
* NFATC1 => IL4
* TGFB1/TGFB2/TGFB3 -> FOXP3 (indirect effect)

Genes
* NFKB1 (105486337): nuclear factor NF-kappa-B p105 subunit isoform X3 [K02580]
* TNF (105497642): tumor necrosis factor isoform X2 [K03156]
* IL1A (105471785): interleukin-1 alpha [K04383]
* NFATC1 (105489353): nuclear factor of activated T-cells, cytoplasmic 1 [K04446]
* JUN (105495146): transcription factor AP-1 [K04448]
* SMAD2 (105489370): mothers against decapentaplegic homolog 2 isoform X1 [K04500]
* IL1B (105471787): interleukin-1 beta [K04519]
* IFNG (105473416): interferon gamma isoform X1 [K04687]
* STAT3 (105472413): signal transducer and activator of transcription 3 [K04692]
* RELA (105469585): transcription factor p65 isoform X1 [K04735]
* IL12RB1 (105488730): interleukin 12 receptor beta-1 [K05063]
* IL12RB2 (105498469): interleukin 12 receptor beta-2 [K05064]
* IL23R (105498470): interleukin 23 receptor [K05065]
* IL2RG (105476651): cytokine receptor common subunit gamma [K05070]
* IL4R (105463220): interleukin-4 receptor subunit alpha [K05071]
* IL21R (105463221): interleukin 21 receptor [K05075]
* IFNGR1 (105465687): interferon gamma receptor 1 [K05132]
* IFNGR2 (105472941): interferon gamma receptor 2 [K05133]
* IL18R1 (105490127): interleukin 18 receptor 1 [K05173]
* IL18RAP (105490128): interleukin 18 receptor accessory protein [K05174]
* IL6 (105475680): interleukin-6 isoform X1 [K05405]
* IL12A (105488536): interleukin-12 subunit alpha [K05406]
* IL12B (105482347): interleukin-12 subunit beta [K05425]
* IL23A (105474145): interleukin 23 subunit alpha [K05426]
* IL5 (105467174): interleukin-5 [K05428]
* IL2 (105486135): interleukin-2 precursor [K05429]
* IL4 (105467168): interleukin-4 isoform X1 [K05430]
* IL21 (105486137): interleukin 21 [K05434]
* IL13 (105467171): interleukin 13 [K05435]
* IL10 (105484849): interleukin-10 precursor [K05443]
* IL22 (105473412): interleukin 22 [K05445]
* IL18 (105493609): interleukin-18 [K05482]
* IL17A (105490870): interleukin 17A [K05489]
* IL17F (105490867): interleukin 17F [K05494]
* 105467354: HLA class II histocompatibility antigen, DRB1-9 beta chain precursor [K06752]
* 105467356: HLA class II histocompatibility antigen, DRB1-11 beta chain precursor [K06752]
* 105467357: mamu class II histocompatibility antigen, DR alpha chain precursor [K06752]
* 105467361: HLA class II histocompatibility antigen, DRB1-1 beta chain-like [K06752]
* 105470432: HLA class II histocompatibility antigen, DQ alpha 1 chain precursor [K06752]
* 105470433: HLA class II histocompatibility antigen, DQ beta 1 chain precursor [K06752]
* 105474413: HLA class II histocompatibility antigen, DRB1-11 beta chain [K06752]
* 105474415: HLA class II histocompatibility antigen, DQ alpha 1 chain [K06752]
* 105474416: HLA class II histocompatibility antigen, DQ beta 1 chain [K06752]
* 105474417: HLA class II histocompatibility antigen, DO beta chain [K06752]
* 105474426: HLA class II histocompatibility antigen, DM beta chain isoform X1 [K06752]
* 105474428: HLA class II histocompatibility antigen, DM alpha chain isoform X1 [K06752]
* 105474430: HLA class II histocompatibility antigen, DO alpha chain isoform X1 [K06752]
* 105474433: HLA class II histocompatibility antigen, DP beta 1 chain [K06752]
* 105474435: HLA class II histocompatibility antigen, DP alpha 1 chain precursor [K06752]
* 105474436: HLA class II histocompatibility antigen, DP beta 1 chain-like isoform X1 [K06752]
* 105474570: HLA class II histocompatibility antigen, DRB1-1 beta chain-like [K06752]
* RORA (105489276): RAR-related orphan receptor alpha [K08532]
* RORC (105497867): RAR-related orphan receptor gamma [K08534]
* MAF (105491232): transcription factor Maf [K09035]
* TLR2 (105463507): toll-like receptor 2 [K10159]
* TLR4 (105487117): toll-like receptor 4 precursor [K10160]
* FOXP3 (105493930): forkhead box P3 [K10163]
* NOD2 (105492256): nucleotide-binding oligomerization domain-containing protein 2 [K10165]
* TBX21 (105472291): T-box protein 21 [K10166]
* TLR5 (105478117): toll-like receptor 5 [K10168]
* 105471202: LOW QUALITY PROTEIN: uncharacterized protein LOC105471202 [K10785]
* STAT1 (105468204): signal transducer and activator of transcription 1-alpha/beta [K11220]
* STAT4 (105468202): signal transducer and activator of transcription 4 [K11222]
* STAT6 (105474118): signal transducer and activator of transcription 6 [K11225]
* TGFB1 (105495300): transforming growth factor beta-1 [K13375]
* TGFB2 (105493507): transforming growth factor beta-2 isoform X1 [K13376]
* TGFB3 (105495762): transforming growth factor beta-3 [K13377]
* GATA3 (105494343): trans-acting T-cell-specific transcription factor GATA-3 isoform X1 [K17895]
* SMAD3 (105488126): mothers against decapentaplegic homolog 3 isoform X1 [K23605]
